Organism: Quercus lobata
Source: MapMan bin assignment (PLAZA 5.0)

Genes assigned to this bin (1):
- CI51 (51 kDa subunit of complex I)

MapMan bin: Cellular respiration > oxidative phosphorylation > NADH dehydrogenase complex > module N (electron input) > component NQO1
Identifier: 2.4.1.1.1
Parent bin: Cellular respiration > oxidative phosphorylation > NADH dehydrogenase complex > module N (electron input)
